Target: Cib3
Organism: Rattus norvegicus (translated from human by orthology)
Identifier: D4A189

Regulation collected from pathway and interaction resources:
- A0A0G2JSI8 regulates transcription of Cib3 [HTRIdb; PMID 20610535]
- Binding partners, no direction known: A0A8I5ZY23 [HuRI, IntAct; PMID 25416956, 32296183]; A6K0D2 [HuRI, IntAct; PMID 25416956, 32296183]; Klf17 [HuRI, IntAct; PMID 25416956, 32296183]; Sp4 [HuRI, IntAct; PMID 25416956, 32296183]; Tacc3 [HuRI, IntAct; PMID 25416956, 32296183]; Tle5 [HuRI, InnateDB; PMID 25416956]